Organism: Zostera marina
Source: MapMan bin assignment (PLAZA 5.0)

Sliding clamp protein (1):
Zosma03g20860

PCNA sliding clamp loader complex (5):
Zosma01g21420 Zosma02g20400 Zosma03g05720 Zosma03g25830 Zosma06g29850

MapMan bin: Cell cycle organisation > DNA replication > elongation > DNA-tracking platform
Identifier: 13.2.3.4
Parent bin: Cell cycle organisation > DNA replication > elongation
Child terms with annotated genes: Cell cycle organisation > DNA replication > elongation > DNA-tracking platform > sliding clamp protein (PCNA) (1); Cell cycle organisation > DNA replication > elongation > DNA-tracking platform > PCNA sliding clamp loader complex (5)
